Inositol phosphate metabolism in Escherichia hermannii NBRC 105704
Subsystem of AGORA2 Escherichia hermannii NBRC 105704, a genome-scale metabolic model of Escherichia hermannii NBRC 105704, version 2.01. It holds 3 reactions and 1 gene.

1. Myo-Inositol 1-Phosphatase, EC 3.1.3.25
   H2O + 1D-myo-inositol 1-phosphate(2-) => myo-inositol + phosphate  (cytosol)
   Genes: g.24323.CDS.244

2. Myo-Inositol 3-Phosphatase, EC 3.1.3.25
   H2O + 1D-myo-inositol 3-phosphate(2-) => myo-inositol + phosphate  (cytosol)
   Genes: g.24323.CDS.244

3. Myo-Inositol 4-Phosphatase, EC 3.1.3.25
   H2O + 1D-myo-inositol 4-phosphate(2-) => myo-inositol + phosphate  (cytosol)
   Genes: g.24323.CDS.244